MapMan bin: RNA biosynthesis > transcriptional regulation > WRKY transcription factor activity > transcription factor (WRKY)
Species: Manihot esculenta
Database: MapMan bin assignment (MapMan store resource 540)
Identifier: 15.5.22.1
Parent bin: RNA biosynthesis > transcriptional regulation > WRKY transcription factor activity

Genes assigned to this bin (100):
LOC110599706, LOC110600903, LOC110601388, LOC110601468, LOC110601688, LOC110602441, LOC110602513, LOC110602724, LOC110603146, LOC110603780, LOC110603834, LOC110603865, LOC110604092, LOC110604175, LOC110604387, LOC110604542, LOC110604559, LOC110604766, LOC110605563, LOC110605859, LOC110606609, LOC110608579, LOC110609125, LOC110609254, LOC110609427,
LOC110609837, LOC110610033, LOC110610174, LOC110610262, LOC110610263, LOC110610755, LOC110610772, LOC110610985, LOC110611253, LOC110613087, LOC110613421, LOC110614243, LOC110614246, LOC110614486, LOC110614724, LOC110614786, LOC110615072, LOC110615501, LOC110615564, LOC110615593, LOC110615677, LOC110616151, LOC110616186, LOC110616307, LOC110616934,
LOC110616985, LOC110617016, LOC110617045, LOC110617083, LOC110617177, LOC110618414, LOC110618450, LOC110618630, LOC110619370, LOC110619843, LOC110620043, LOC110620237, LOC110620634, LOC110621275, LOC110621592, LOC110621777, LOC110622160, LOC110622177, LOC110622503, LOC110622825, LOC110622917, LOC110622985, LOC110623521, LOC110624083, LOC110625054,
LOC110625167, LOC110625259, LOC110625299, LOC110626614, LOC110627198, LOC110627429, LOC110627806, LOC110627874, LOC110627956, LOC110627970, LOC110628349, LOC110628647, LOC110629365, LOC110629784, LOC110630278, LOC110630526, LOC110630562, LOC110630726, LOC110631303, LOC122723343, manes.13g068100, manes.14g018600, manes.s015500, manes.s017200, manes.s097400
